Pathway: Pantothenate and CoA biosynthesis - Terrisporobacter glycolicus
KEGG pathway tgc00770
Organism: Terrisporobacter glycolicus (Prokaryotes > Bacteria > Clostridia > Terrisporobacter)
Genes are placed on KEGG's reference pathway by orthology. The organism may not use every step.
Only part of this genome's gene assignments is listed here.
Class: Metabolism > Metabolism of cofactors and vitamins

Coenzyme A biosynthesis, pantothenate => CoA (module M00120, complete in this genome):
1. Pantothenate => D-4'-Phosphopantothenate. ATP + Pantothenate <=> ADP + D-4'-Phosphopantothenate (R03018, EC 2.7.1.33). Catalysed by type III pantothenate kinase: L0P85_17970.
2. D-4'-Phosphopantothenate => (R)-4'-Phosphopantothenoyl-L-cysteine. CTP + D-4'-Phosphopantothenate + L-Cysteine <=> CMP + Diphosphate + (R)-4'-Phosphopantothenoyl-L-cysteine (R04231, EC 6.3.2.5). Catalysed by phosphopantothenoylcysteine decarboxylase / phosphopantothenate---cysteine ligase: coaBC (L0P85_13355).
3. (R)-4'-Phosphopantothenoyl-L-cysteine => Pantetheine 4'-phosphate. (R)-4'-Phosphopantothenoyl-L-cysteine <=> Pantetheine 4'-phosphate + CO2 (R03269, EC 4.1.1.36). Catalysed by phosphopantothenoylcysteine decarboxylase / phosphopantothenate---cysteine ligase: coaBC.
4. Pantetheine 4'-phosphate <=> Dephospho-CoA. ATP + Pantetheine 4'-phosphate <=> Diphosphate + Dephospho-CoA (R03035, EC 2.7.7.3). Catalysed by pantetheine-phosphate adenylyltransferase: coaD (L0P85_13260).
5. Dephospho-CoA => CoA. ATP + Dephospho-CoA <=> ADP + CoA (R00130, EC 2.7.1.24). Catalysed by dephospho-CoA kinase: coaE (L0P85_14970).

Pyrimidine degradation, uracil => beta-alanine, thymine => 3-aminoisobutanoate (module M00046, complete in this genome):
1. Uracil <=> 5,6-Dihydrouracil. 5,6-Dihydrouracil + NAD+ <=> Uracil + NADH + H+ (R00977, EC 1.3.1.1). Catalysed by dihydropyrimidine dehydrogenase (NAD+) subunit PreT: L0P85_06195; dihydropyrimidine dehydrogenase (NAD+) subunit PreA: preA (L0P85_06200).
2. 5,6-Dihydrouracil => 3-Ureidopropionate. 5,6-Dihydrouracil + H2O <=> 3-Ureidopropionate (R02269, EC 3.5.2.2). Catalysed by dihydropyrimidinase: hydA (L0P85_06175).
3. 3-Ureidopropionate => beta-Alanine. 3-Ureidopropionate + H2O <=> beta-Alanine + CO2 + Ammonia (R00905, EC 3.5.1.6). Catalysed by beta-ureidopropionase / N-carbamoyl-L-amino-acid hydrolase: L0P85_06180.
4. New starting compound: Thymine => (R)-5,6-Dihydrothymine. (R)-5,6-Dihydrothymine + NAD+ <=> Thymine + NADH + H+ (R11026, EC 1.3.1.1). Catalysed by dihydropyrimidine dehydrogenase (NAD+) subunit PreT: L0P85_06195; dihydropyrimidine dehydrogenase (NAD+) subunit PreA: preA.
5. (R)-5,6-Dihydrothymine => (R)-3-Ureidoisobutyrate. (R)-5,6-Dihydrothymine + H2O <=> (R)-3-Ureidoisobutyrate (R03055, EC 3.5.2.2). Catalysed by dihydropyrimidinase: hydA.
6. (R)-3-Ureidoisobutyrate => (R)-3-Amino-2-methylpropanoate. (R)-3-Ureidoisobutyrate + H2O <=> (R)-3-Amino-2-methylpropanoate + CO2 + Ammonia (R04666, EC 3.5.1.6). Catalysed by beta-ureidopropionase / N-carbamoyl-L-amino-acid hydrolase: L0P85_06180.

Further reactions:
* 3-Methyl-2-oxobutanoic acid => 2-Dehydropantoate. 5,10-Methylenetetrahydrofolate + 3-Methyl-2-oxobutanoic acid + H2O <=> Tetrahydrofolate + 2-Dehydropantoate (R01226, EC 2.1.2.11). Catalysed by 3-methyl-2-oxobutanoate hydroxymethyltransferase: panB (L0P85_08105).
* L-Valine <=> 3-Methyl-2-oxobutanoic acid. L-Valine + 2-Oxoglutarate <=> 3-Methyl-2-oxobutanoic acid + L-Glutamate (R01214, EC 2.6.1.42). Catalysed by branched-chain amino acid aminotransferase: L0P85_14955.
* CoA + Apo-[acyl-carrier protein] => Acyl-carrier protein + Adenosine 3',5'-bisphosphate. CoA + Apo-[acyl-carrier protein] <=> Adenosine 3',5'-bisphosphate + Acyl-carrier protein (R01625, EC 2.7.8.7). Catalysed by holo-[acyl-carrier protein] synthase: acpS (L0P85_01800).
* Pyruvate => (S)-2-Acetolactate. (S)-2-Acetolactate + CO2 <=> 2 Pyruvate (R00226, EC 2.2.1.6). Catalysed by acetolactate synthase I/II/III large subunit: ilvB (L0P85_04210).
* (S)-2-Acetolactate => (R)-2,3-Dihydroxy-3-methylbutanoate. (R)-2,3-Dihydroxy-3-methylbutanoate + NADP+ <=> (S)-2-Acetolactate + NADPH + H+ (R04439, EC 1.1.1.86). Catalysed by ketol-acid reductoisomerase: ilvC (L0P85_04205).
* Pantetheine => Pantetheine 4'-phosphate. ATP + Pantetheine <=> ADP + Pantetheine 4'-phosphate (R02971, EC 2.7.1.33). Catalysed by type III pantothenate kinase: L0P85_17970.
* N-((R)-Pantothenoyl)-L-cysteine => (R)-4'-Phosphopantothenoyl-L-cysteine. ATP + N-((R)-Pantothenoyl)-L-cysteine <=> ADP + (R)-4'-Phosphopantothenoyl-L-cysteine (R04391, EC 2.7.1.33). Catalysed by type III pantothenate kinase: L0P85_17970.

Modules complete in this genome:
* Pyrimidine degradation, uracil => beta-alanine, thymine => 3-aminoisobutanoate (M00046)
* Coenzyme A biosynthesis, pantothenate => CoA (M00120)
